# Biosynthesis of various plant secondary metabolites - Sporomusa aerivorans
KEGG pathway saei00999
Organism: Sporomusa aerivorans (Prokaryotes > Bacteria > other Bacillota > Sporomusa)
Genes are placed on KEGG's reference pathway by orthology. The organism may not use every step.
Only part of this genome's gene assignments is listed here.
Class: Metabolism > Biosynthesis of other secondary metabolites

[Reactions]
  L-Methionine => S-Adenosyl-L-methionine. Orthophosphate + Diphosphate + S-Adenosyl-L-methionine <=> ATP + L-Methionine + H2O (R00177, EC 2.5.1.6). Catalysed by S-adenosylmethionine synthetase: metK (SATMO3_34330).
